A KEGG organism pathway
Organism: Azotobacter chroococcum (Prokaryotes > Bacteria > other Gammaproteobacteria > Azotobacter)
Projected from a reference pathway through KEGG orthologs, so not all of it need apply to this organism.

[Reaction sequence 1]
Step 1: Pyruvate => (S)-2-Acetolactate. (S)-2-Acetolactate + CO2 <=> 2 Pyruvate (R00226, EC 2.2.1.6). Catalysed by acetolactate synthase I/II/III large subunit: ilvI (Achr_8160); acetolactate synthase I/III small subunit: ilvH (Achr_8170).
Step 2: (S)-2-Acetolactate <=> 3-Hydroxy-3-methyl-2-oxobutanoic acid (R05071, EC 1.1.1.86). Catalysed by ketol-acid reductoisomerase: ilvC (Achr_8180).
Step 3: 3-Hydroxy-3-methyl-2-oxobutanoic acid <=> (R)-2,3-Dihydroxy-3-methylbutanoate. (R)-2,3-Dihydroxy-3-methylbutanoate + NADP+ <=> 3-Hydroxy-3-methyl-2-oxobutanoic acid + NADPH + H+ (R04440, EC 1.1.1.86). Catalysed by ketol-acid reductoisomerase: ilvC.
Alternative to steps 2-3: (S)-2-Acetolactate => (R)-2,3-Dihydroxy-3-methylbutanoate. (R)-2,3-Dihydroxy-3-methylbutanoate + NADP+ <=> (S)-2-Acetolactate + NADPH + H+ (R04439, EC 1.1.1.86). Catalysed by ketol-acid reductoisomerase: ilvC.
Step 4: (R)-2,3-Dihydroxy-3-methylbutanoate => 3-Methyl-2-oxobutanoic acid. (R)-2,3-Dihydroxy-3-methylbutanoate <=> 3-Methyl-2-oxobutanoic acid + H2O (R04441, EC 4.2.1.9). Catalysed by dihydroxy-acid dehydratase: ilvD (Achr_4040).
Step 5: 3-Methyl-2-oxobutanoic acid => L-Valine. L-Valine + 2-Oxoglutarate <=> 3-Methyl-2-oxobutanoic acid + L-Glutamate (R01214, EC 2.6.1.42). Catalysed by branched-chain amino acid aminotransferase: ilvE (Achr_6890).
Step 6: New starting compound: 2-Oxobutanoate => (S)-2-Aceto-2-hydroxybutanoate. Pyruvate + 2-Oxobutanoate <=> (S)-2-Aceto-2-hydroxybutanoate + CO2 (R08648, EC 2.2.1.6). Catalysed by acetolactate synthase I/II/III large subunit: ilvI; acetolactate synthase I/III small subunit: ilvH.
Step 7: (S)-2-Aceto-2-hydroxybutanoate <=> (R)-3-Hydroxy-3-methyl-2-oxopentanoate (R05069, EC 1.1.1.86). Catalysed by ketol-acid reductoisomerase: ilvC.
Step 8: (R)-3-Hydroxy-3-methyl-2-oxopentanoate <=> (R)-2,3-Dihydroxy-3-methylpentanoate. (R)-2,3-Dihydroxy-3-methylpentanoate + NADP+ <=> (R)-3-Hydroxy-3-methyl-2-oxopentanoate + NADPH + H+ (R05068, EC 1.1.1.86). Catalysed by ketol-acid reductoisomerase: ilvC.
Step 9: (R)-2,3-Dihydroxy-3-methylpentanoate => (S)-3-Methyl-2-oxopentanoic acid. (R)-2,3-Dihydroxy-3-methylpentanoate <=> (S)-3-Methyl-2-oxopentanoic acid + H2O (R05070, EC 4.2.1.9). Catalysed by dihydroxy-acid dehydratase: ilvD.
Step 10: (S)-3-Methyl-2-oxopentanoic acid => L-Isoleucine. L-Isoleucine + 2-Oxoglutarate <=> (S)-3-Methyl-2-oxopentanoic acid + L-Glutamate (R02199, EC 2.6.1.42). Catalysed by branched-chain amino acid aminotransferase: ilvE.

[Reaction sequence 2]
Step 1: 3-Methyl-2-oxobutanoic acid + Acetyl-CoA => alpha-Isopropylmalate. alpha-Isopropylmalate + CoA <=> Acetyl-CoA + 3-Methyl-2-oxobutanoic acid + H2O (R01213, EC 2.3.3.13). Catalysed by 2-isopropylmalate synthase: leuA (Achr_10290), leuA (Achr_8290).
Step 2: alpha-Isopropylmalate <=> (2R,3S)-3-Isopropylmalate. alpha-Isopropylmalate <=> 2-Isopropylmaleate + H2O (R03968, EC 4.2.1.33). Catalysed by 3-isopropylmalate/(R)-2-methylmalate dehydratase large subunit: leuC (Achr_14100); 3-isopropylmalate/(R)-2-methylmalate dehydratase small subunit: leuD (Achr_14110). Then: (2R,3S)-3-Isopropylmalate <=> 2-Isopropylmaleate + H2O (R04001, EC 4.2.1.33). Catalysed by 3-isopropylmalate/(R)-2-methylmalate dehydratase large subunit: leuC; 3-isopropylmalate/(R)-2-methylmalate dehydratase small subunit: leuD.
Step 3: (2R,3S)-3-Isopropylmalate => 4-Methyl-2-oxopentanoate. (2R,3S)-3-Isopropylmalate + NAD+ <=> (2S)-2-Isopropyl-3-oxosuccinate + NADH + H+ (R04426, EC 1.1.1.85). Catalysed by 3-isopropylmalate dehydrogenase: leuB (Achr_14120). Then: 4-Methyl-2-oxopentanoate + CO2 <=> (2S)-2-Isopropyl-3-oxosuccinate (R01652). Non-enzymatic.

[Reaction sequence 3 (genes listed for only part of it)]
Step 1: Pyruvate => (R)-2-Methylmalate. Reaction R07399. No gene is listed for this step.
Step 2: (R)-2-Methylmalate => 2-Methylmaleate. (R)-2-Methylmalate <=> 2-Methylmaleate + H2O (R03896, EC 4.2.1.35). Catalysed by 3-isopropylmalate/(R)-2-methylmalate dehydratase large subunit: leuC; 3-isopropylmalate/(R)-2-methylmalate dehydratase small subunit: leuD.
Step 3: 2-Methylmaleate => D-erythro-3-Methylmalate. 2-Methylmaleate + H2O <=> D-erythro-3-Methylmalate (R03898, EC 4.2.1.35). Catalysed by 3-isopropylmalate/(R)-2-methylmalate dehydratase large subunit: leuC; 3-isopropylmalate/(R)-2-methylmalate dehydratase small subunit: leuD.
Step 4: D-erythro-3-Methylmalate => 2-Oxobutanoate. 2-Oxobutanoate + CO2 + NADH + H+ <=> D-erythro-3-Methylmalate + NAD+ (R00994, EC 1.1.1.85). Catalysed by 3-isopropylmalate dehydrogenase: leuB.

[Further reactions]
L-Threonine => 2-Oxobutanoate. L-Threonine <=> 2-Oxobutanoate + Ammonia (R00996, EC 4.3.1.19). Catalysed by threonine dehydratase: ilvA (Achr_3820).
3-Methyl-2-oxobutanoic acid <=> L-Valine. L-Valine + Pyruvate <=> 3-Methyl-2-oxobutanoic acid + L-Alanine (R01215, EC 2.6.1.66). Catalysed by alanine-synthesizing transaminase: alaT (Achr_27360).
3-Methyl-2-oxobutanoic acid => L-Valine. L-Valine + H2O + NAD+ <=> 3-Methyl-2-oxobutanoic acid + Ammonia + NADH + H+ (R01434, EC 1.4.1.9). Catalysed by leucine dehydrogenase: Achr_31400.
(S)-3-Methyl-2-oxopentanoic acid => L-Isoleucine. L-Isoleucine + NAD+ + H2O <=> (S)-3-Methyl-2-oxopentanoic acid + Ammonia + NADH + H+ (R02196, EC 1.4.1.9). Catalysed by leucine dehydrogenase: Achr_31400.
L-Leucine <=> 4-Methyl-2-oxopentanoate. L-Leucine + H2O + NAD+ <=> 4-Methyl-2-oxopentanoate + Ammonia + NADH + H+ (R01088, EC 1.4.1.9). Catalysed by leucine dehydrogenase: Achr_31400.
L-Leucine <=> 4-Methyl-2-oxopentanoate. L-Leucine + 2-Oxoglutarate <=> 4-Methyl-2-oxopentanoate + L-Glutamate (R01090, EC 2.6.1.42). Catalysed by branched-chain amino acid aminotransferase: ilvE.

Name of this pathway: Valine, leucine and isoleucine biosynthesis - Azotobacter chroococcum
KEGG pathway acx00290
Class: Metabolism > Amino acid metabolism

[Modules complete in this genome]
Valine/isoleucine biosynthesis, pyruvate => valine / 2-oxobutanoate => isoleucine (M00019)
Isoleucine biosynthesis, threonine => 2-oxobutanoate => isoleucine (M00570)
Leucine biosynthesis, 2-oxoisovalerate => 2-oxoisocaproate (M00432)
